Organism: Petunia axillaris
Source: MapMan bin assignment (PLAZA 5.0)

Genes assigned to this bin (2):
- Peaxi162Scf00926g00112
- Peaxi162Scf00116g01620

MapMan bin: Carbohydrate metabolism > starch metabolism > degradation > maltose metabolism > cytosolic alpha-glucan phosphorylase
Identifier: 3.2.3.5.2
Parent bin: Carbohydrate metabolism > starch metabolism > degradation > maltose metabolism
